One subsystem of EMBL GEMs Streptomyces rimosus subsp rimosus NRRL ISP 5260, a genome-scale metabolic model of Streptomyces rimosus subsp rimosus NRRL ISP 5260: 3 reactions and 1 gene.
The model file names no subsystems; reactions are grouped by the subsystem or pathway that their identifiers have in BiGG, VMH, KEGG or MetaCyc, so a group may be only a fragment of its pathway.

1. Glucan hydrolysis by beta-1,4- and beta-1,3 glucosidase
   249 H2O + Beta-1,3/1,4-glucan (Barley, n=1500, Glc beta1->3,4 Glc) => 250 Beta-1,3/1,4-glucan (Barley, n=6, Glc beta1->3,4 Glc)  (extracellular space)
   Genes: WP_003982637.1

2. Glucan hydrolysis by beta-1,4- and beta-1,3 glucosidase
   309 H2O + Beta-1,3/1,4-glucan (Barley, n=1500, Glc beta1->3,4 Glc) => 180 Beta-1,3/1,4-glucan (Barley, n=4, Glc beta1->3,4 Glc) + 130 Beta-1,3/1,4-glucan (Barley, n=6, Glc beta1->3,4 Glc)  (extracellular space)
   Genes: WP_003982637.1

3. Glucan hydrolysis by beta-1,4- and beta-1,3 glucosidase
   374 H2O + Beta-1,3/1,4-glucan (Barley, n=1500, Glc beta1->3,4 Glc) => 375 Beta-1,3/1,4-glucan (Barley, n=4, Glc beta1->3,4 Glc)  (extracellular space)
   Genes: WP_003982637.1

Subsystem: Glucan Metabolism